Gluconeogenesis in Sulfuricurvum kujiense DSM 16994

Class: Carbohydrate biosynthesis. Proteins placed by automatic annotation (unreviewed entries).

Member: fructose-bisphosphatase (EC 3.1.3.11). Genes: fbp (Sulku_1411, E4TYT2)
  beta-D-fructose 1,6-bisphosphate + H2O = beta-D-fructose 6-phosphate + phosphate [RHEA:11064]
Member: pyruvate, water dikinase (EC 2.7.9.2). Genes: Sulku_1042 (E4U335)
  pyruvate + ATP + H2O = phosphoenolpyruvate + AMP + phosphate + 2 H(+) [RHEA:11364]
Member: triose-phosphate isomerase (EC 5.3.1.1). Genes: Sulku_0289 (E4TYH9)
  D-glyceraldehyde 3-phosphate = dihydroxyacetone phosphate [RHEA:18585]
Member: phosphoenolpyruvate carboxykinase (ATP) (EC 4.1.1.49). Genes: pckA (Sulku_2190, E4TWK4)
  oxaloacetate + ATP = phosphoenolpyruvate + ADP + CO2 [RHEA:18617]
